Triacylglycerol biosynthesis in Gloeophyllum trabeum ATCC 11539

Class: Glycerolipid metabolism. Proteins placed by automatic annotation (unreviewed entries).

Member: diacylglycerol O-acyltransferase (EC 2.3.1.20). Genes: GLOTRDRAFT_74701 (S7Q9H4)
  an acyl-CoA + a 1,2-diacyl-sn-glycerol = a triacyl-sn-glycerol + CoA [RHEA:10868]
Member: diacylglycerol O-acyltransferase (EC 2.3.1.20); long-chain-alcohol O-fatty-acyltransferase (EC 2.3.1.75). Genes: GLOTRDRAFT_139840 (S7RHD7)
  an acyl-CoA + a 1,2-diacyl-sn-glycerol = a triacyl-sn-glycerol + CoA [RHEA:10868]
  a long chain fatty alcohol + a fatty acyl-CoA = a long-chain alcohol wax ester + CoA [RHEA:38443]
